One subsystem of EMBL GEMs Marinobacterium stanieri DSM 7027, a genome-scale metabolic model of Marinobacterium stanieri DSM 7027: 4 reactions and 3 genes.
The model file names no subsystems; reactions are grouped by the subsystem or pathway that their identifiers have in BiGG, VMH, KEGG or MetaCyc, so a group may be only a fragment of its pathway.

1. Dihydroxy acid dehydratase  2 3 dihydroxy 3 methylpentanoate
   (R)-2,3-Dihydroxy-3-methylpentanoate -> H2O + R 2 Oxo 3 methylpentanoate  (cytosol)
   Genes: WP_076462680.1

2. Isoleucine dehydrogenase, EC 1.4.1.20, 1.4.1.9
   H2O + L-Isoleucine + NAD+ <-> H+ + NADH + Ammonium + R 2 Oxo 3 methylpentanoate  (cytosol)
   Genes: WP_076463059.1

3. Histidinol phosphate transaminase, EC 2.6.1.9
   L-Glutamate + 3-(Imidazol-4-yl)-2-oxopropyl phosphate -> 2-Oxoglutarate + H+ + L-Histidinol phosphate  (cytosol)
   Genes: WP_076460238.1

4. Methylmalonate semialdehyde dehydrogenase  acylating
   CoA + NAD+ + S Methylmalonate semialdehyde -> CO2 + NADH + Propanoyl-CoA  (cytosol)

Genes: WP_076462680.1, WP_076460238.1, WP_076463059.1

Subsystem: Amino acids and related molecules